Organism: Mus musculus (translated from human by orthology)
Evidence: text mining, prediction, high-throughput screens or automatic expansion of pathway diagrams; not curated as such by hand

Text-mined or predicted regulation:
- Cdk1 (Cyclin-dependent kinase 1) acts on [this gene product] [NetworKIN; PMID 17570479]
- Cdk2 (Cyclin-dependent kinase 2) acts on [this gene product] [NetworKIN; PMID 17570479]
- Gsk3b (Glycogen synthase kinase-3 beta) acts on [this gene product] [NetworKIN; PMID 17570479]
- Mapk14 (Mitogen-activated protein kinase 14) acts on [this gene product] [NetworKIN; PMID 17570479]
- E2f4 (Transcription factor E2F4) regulates transcription of [this gene product] [HTRIdb, PAZAR, DoRothEA confidence D; PMID 17531812]
- Transcription factors without a cited paper, each regulates transcription of [this gene product]: Cebpa, Ctcf, Egr1, Esr1, Ets1, Fos, Foxa1, Hnf4a, Mitf, Prdm14, Tal1, Tfap2c [PAZAR, DoRothEA confidence D]; Clock [ARACNe-GTEx, ReMap, DoRothEA confidence C]; Fli1, Terf2, Tfdp1 [ReMap, DoRothEA confidence D]
- Phosphorylation at Ser692 by Cdk2 [KEA; PMID 17570479]; Mapk14 [KEA; PMID 17570479]
- Phosphorylation at Ser750 by Cdk1 [KEA; PMID 17570479]; Gsk3b [KEA; PMID 17570479]; Mapk14 [KEA; PMID 17570479]

Target: Ppfia1
Identifier: B2RXW8